Fatty acid beta-oxidation in Paenimyroides viscosum

Class: Lipid metabolism. Proteins placed by automatic annotation (unreviewed entries).

Member: 3-hydroxyacyl-CoA dehydrogenase (EC 1.1.1.35). Genes: EG242_02465 (A0A3P1B5Q8)
  a (3S)-3-hydroxyacyl-CoA + NAD(+) = a 3-oxoacyl-CoA + NADH + H(+) [RHEA:22432]
